A KEGG organism pathway
Organism: Falco peregrinus (peregrine falcon) (Eukaryotes > Animals > Birds > Falconiformes)
Derived from the reference map by orthology, which does not show that the pathway is active here.

Interactions and regulation (reference wiring, genes placed by orthology)
- Key: -> activation, -| inhibition, => induced expression, =| repressed expression, --- binding, -+- dissociation, ..> indirect effect, -/- lost interaction, ... state change.
- CTNNB1 is linked to CTNNA1/CTNNA2/CTNNA3 and ARHGAP10 (relation type not given)
- ARHGAP10 -> ACTB/ACTG1/101924846 [ACTB_G1]
- CBL ubiquitinates MET
- MET phosphorylates GAB1
- GAB1 -> PIK3R3 group (PIK3R3, PIK3R2, PIK3R1, PIK3CA, PIK3CD, PIK3CB); CRKL
- PIK3R3 group -> CDC42
- CDC42 -> WASL
- WASL -> ACTR2 group (ACTR2, ACTR3B, ACTR3, ARPC5L, ARPC5, ARPC3, ARPC1A, ARPC1B, ARPC2)
- ACTR2 group -> ACTB/ACTG1/101924846 [ACTB_G1]
- CRKL -> DOCK1
- DOCK1 -> RAC1
- RAC1 -> WASF1/WASF2
- WASF1/WASF2 -> ACTR2 group
- SRC -> CTTN/HCLS1; PTK2
- CTTN/HCLS1 -> DNM3/DNM1/DNM2
- PTK2 -> BCAR1
- BCAR1 phosphorylates PXN
- PXN -> ACTB/ACTG1/101924846 [ACTB_G1]
- FN1 -> ITGA5/ITGB1
- ITGA5/ITGB1 -> ILK
- ILK phosphorylates PXN
- ARHGEF26 -> RHOG/101924225 [RHOG]
- RHOG/101924225 [RHOG] -> ELMO1/ELMO2/ELMO3
- ELMO1/ELMO2/ELMO3 -> DOCK1
- RHOA/RHOC -> ACTB/ACTG1/101924846 [ACTB_G1]

Genes
- CTNNB1 (101921588): catenin beta 1 [K02105]
- CTNNA1 (101913534): catenin alpha 1 [K05691]
- CTNNA2 (101915376): catenin alpha 2 [K05691]
- CTNNA3 (101921620): catenin alpha 3 [K05691]
- ARHGAP10 (101918061): Rho GTPase activating protein 10 [K13736]
- MET (101921590): MET proto-oncogene, receptor tyrosine kinase [K05099; EC 2.7.10.1]
- GAB1 (101920388): GRB2 associated binding protein 1 [K09593]
- PIK3R3 (101913266): phosphoinositide-3-kinase regulatory subunit 3 [K02649]
- PIK3R2 (101915242): phosphoinositide-3-kinase regulatory subunit 2 [K02649]
- PIK3R1 (101924523): phosphoinositide-3-kinase regulatory subunit 1 [K02649]
- PIK3CA (101911441): phosphatidylinositol-4,5-bisphosphate 3-kinase catalytic subunit alpha [K00922; EC 2.7.1.153]
- PIK3CD (101919202): phosphatidylinositol-4,5-bisphosphate 3-kinase catalytic subunit delta [K00922; EC 2.7.1.153]
- PIK3CB (101923805): phosphatidylinositol-4,5-bisphosphate 3-kinase catalytic subunit beta [K00922; EC 2.7.1.153]
- CRKL (101911148): CRK like proto-oncogene, adaptor protein [K04438]
- DOCK1 (101923400): dedicator of cytokinesis 1 [K13708]
- CDC42 (101914879): cell division cycle 42 [K04393]
- RAC1 (101921306): ras-related C3 botulinum toxin substrate 1 (rho family, small GTP binding protein Rac1) [K04392]
- WASL (101918244): Wiskott-Aldrich syndrome like [K23612]
- WASF1 (101911128): WAS protein family member 1 [K05753]
- WASF2 (101922545): WAS protein family member 2 [K05748]
- ACTR2 (101913819): ARP2 actin related protein 2 homolog [K17260]
- ACTR3B (101916999): ARP3 actin related protein 3 homolog [K18584]
- ACTR3 (101923086): ARP3 actin related protein 3 homolog [K18584]
- ARPC1A (101913234): actin related protein 2/3 complex subunit 1A [K05757]
- ARPC1B (101913406): actin related protein 2/3 complex subunit 1B [K05757]
- ARPC2 (101923881): actin related protein 2/3 complex subunit 2 [K05758]
- ARPC3 (101913433): actin related protein 2/3 complex subunit 3 [K05756]
- ARPC5L (101913874): actin related protein 2/3 complex subunit 5 like [K05754]
- ARPC5 (101916633): actin related protein 2/3 complex subunit 5 [K05754]
- ACTB (101912716): actin beta [K05692]
- ACTG1 (101919774): actin gamma 1 [K05692]
- 101924846: actin, cytoplasmic type 5 [K05692]
- 101915780: septin-2 [K16942]
- SEPTIN2 (101923233): septin 2 [K16942]
- SEPTIN3 (101914697): septin 3 [K16938]
- SEPTIN12 (101922495): septin-9-like [K16938]
- SEPTIN9 (101924662): septin-9 [K16938]
- 106112124: septin-9-like [K16938]
- SEPTIN11 (101912587): septin 11 [K16939]
- SEPTIN8 (101913794): septin 8 [K16939]
- SEPTIN6 (101924407): septin 6 [K16939]
- CBL (101919050): Cbl proto-oncogene [K04707; EC 2.3.2.27]
- SHC1 (101919976): SHC adaptor protein 1 [K06279]
- SHC2 (101924524): SHC adaptor protein 2 [K17447]
- SHC3 (101913271): SHC adaptor protein 3 [K17448]
- SHC4 (101914295): SHC adaptor protein 4 [K17449]
- CD2AP (101919780): CD2 associated protein [K13738]
- DNM3 (101911473): dynamin 3 [K01528; EC 3.6.5.5]
- DNM1 (101923112): dynamin 1 [K01528; EC 3.6.5.5]
- DNM2 (101912266): dynamin 2 [K23484; EC 3.6.5.5]
- CLTA (101911146): clathrin light chain [K04644]
- CLTB (101916508): clathrin light chain [K04645]
- CLTCL1 (101913190): clathrin heavy chain like 1 [K04646]
- CLTC (101924992): clathrin heavy chain [K04646]
- CAV1 (101923838): caveolin 1 [K06278]
- CAV2 (101912583): caveolin 2 [K12958]
- CAV3 (101917303): caveolin 3 [K12959]
- CTTN (101915633): cortactin [K06106]
- HCLS1 (101916491): hematopoietic cell-specific Lyn substrate 1 [K06106]
- SRC (101917743): SRC proto-oncogene, non-receptor tyrosine kinase [K05704; EC 2.7.10.2]
- PTK2 (101922646): protein tyrosine kinase 2 [K05725; EC 2.7.10.2]
- BCAR1 (101919872): BCAR1, Cas family scaffolding protein [K05726]
- PXN (101919704): paxillin [K05760]
- FN1 (101911302): fibronectin 1 [K05717]
- ITGA5 (101923738): integrin subunit alpha 5 [K06484]
- ITGB1 (101917395): integrin subunit beta 1 [K05719]
- ILK (101919060): integrin linked kinase [K06272; EC 2.7.11.1]
- MAD2L2 (101920149): MAD2 mitotic arrest deficient-like 2 (yeast) [K13728]
- ARHGEF26 (101913063): Rho guanine nucleotide exchange factor 26 [K13744]
- RHOG (101915606): ras homolog family member G [K07863]
- 101924225: rho-related GTP-binding protein RhoG-like [K07863]
- ELMO1 (101918304): engulfment and cell motility protein 1 [K12366]
- ELMO1 (106112785): engulfment and cell motility 1 [K12366]
- ELMO2 (101913104): engulfment and cell motility 2 [K18985]
- ELMO3 (101919510): engulfment and cell motility 3 [K19241]
- RHOA (101911200): ras homolog family member [K04513]
- RHOC (101923271): ras homolog family member [K04513]

Name of this pathway: Bacterial invasion of epithelial cells - Falco peregrinus (peregrine falcon)
KEGG pathway fpg05100
Class: Human Diseases > Infectious disease: bacterial
